# Autophagy - other - Sporothrix schenckii
KEGG pathway ssck04136
Organism: Sporothrix schenckii (Eukaryotes > Fungi > Ascomycetes > Sordariomycetes)
Derived from the reference map by orthology, which does not show that the pathway is active here.
Class: Cellular Processes > Transport and catabolism

Interactions and regulation (reference wiring, genes placed by orthology)
- SPSK_08295 [RAPTOR] binds SPSK_06845 [MTOR].
- SPSK_06845 [MTOR] binds SPSK_09518 [MLST8].
- The complex of SPSK_08295 [RAPTOR] + SPSK_06845 [MTOR] + SPSK_09518 [MLST8] inhibits the complex of SPSK_00997 [ULK2] + SPSK_03909 [ATG13] + SPSK_08310 [ATG11] + SPSK_03603 [ATG101] by phosphorylation.
- The complex of SPSK_08295 [RAPTOR] + SPSK_06845 [MTOR] + SPSK_09518 [MLST8] activates SPSK_01136 [IGBP1].
- SPSK_01136 [IGBP1] activates SPSK_07591 [PPP2C].
- SPSK_07591 [PPP2C] inhibits the complex of SPSK_00997 [ULK2] + SPSK_03909 [ATG13] + SPSK_08310 [ATG11] + SPSK_03603 [ATG101] by dephosphorylation.
- SPSK_00997 [ULK2] activates SPSK_03909 [ATG13].
- SPSK_03909 [ATG13] binds SPSK_03603 [ATG101] and SPSK_08310 [ATG11].
- SPSK_08310 [ATG11] binds SPSK_03603 [ATG101].
- SPSK_05906 [PIK3C3] activates 1-Phosphatidyl-D-myo-inositol by phosphorylation.
- SPSK_10715 [ATG10L] activates SPSK_01260 [ATG12].
- SPSK_00829 [ATG5] binds SPSK_01260 [ATG12].
- The complex of SPSK_01260 [ATG12] + SPSK_00829 [ATG5] indirectly activates SPSK_00342 [GABARAP].
- The complex of SPSK_01260 [ATG12] + SPSK_00829 [ATG5] activates SPSK_06326 [ATG3].
- SPSK_06326 [ATG3] activates SPSK_00342 [GABARAP].
- SPSK_00505 [ATG4] activates SPSK_00342 [GABARAP].
- SPSK_00505 [ATG4] inhibits the complex of SPSK_00342 [GABARAP] + Phosphatidylethanolamine.
- SPSK_08747 [ATG7] activates SPSK_01260 [ATG12] and SPSK_00342 [GABARAP].

Genes
- SPSK_08295: regulatory associated protein of mTOR [K07204]
- SPSK_06845: FKBP12-rapamycin complex-associated protein [K07203; EC 2.7.11.1]
- SPSK_09518: G protein beta subunit [K08266]
- SPSK_00997: unc51-like kinase [K08269; EC 2.7.11.1]
- SPSK_03909: autophagy protein [K08331]
- SPSK_03603: hypothetical protein [K19730]
- SPSK_08310: Taz1-interacting factor 1 (TAF1) [K08330]
- SPSK_01136: tor signaling pathway regulator [K17606]
- SPSK_07591: protein phosphatase 2 (formerly 2A), catalytic subunit [K04382; EC 3.1.3.16]
- SPSK_00395: autophagy protein Apg9 [K17907]
- SPSK_08262: autophagy regulatory protein [K17906]
- SPSK_01676: hypothetical protein [K17908]
- SPSK_04171: beclin 1 [K08334]
- SPSK_05906: phosphatidylinositol 3-kinase [K00914; EC 2.7.1.137]
- SPSK_03847: phosphoinositide-3-kinase, regulatory subunit 4, p150 [K08333; EC 2.7.11.1]
- SPSK_01260: hypothetical protein [K08336]
- SPSK_00829: hypothetical protein [K08339]
- SPSK_08747: hypothetical protein [K08337]
- SPSK_10715: hypothetical protein [K17888]
- SPSK_06326: hypothetical protein [K08343]
- SPSK_00342: hypothetical protein [K08341]
- SPSK_00505: hypothetical protein [K08342; EC 3.4.22.-]
